Pathway: SNARE interactions in vesicular transport - Chelonia mydas (green sea turtle)
KEGG pathway cmy04130
Organism: Chelonia mydas (green sea turtle) (Eukaryotes > Animals > Reptiles > Testudines)
Genes are placed on KEGG's reference pathway by orthology. The organism may not use every step.
Class: Genetic Information Processing > Folding, sorting and degradation

[Interactions and regulation (reference wiring, genes placed by orthology)]
VAMP1 group (VAMP1, VAMP2, VAMP3, 102938917 [VAMP2]) activates the complex of SNAP23 + STX1A group (STX1A, STX3, STX2, STX1B, STX4, 102931062 [STX1B_2_3]).
YKT6 activates the complex of VTI1A/VTI1B + STX8 + STX7.
BET1L/BET1 activates the complex of SEC22B + GOSR2 + STX5.
SEC22B activates the complex of BNIP1 + USE1 + STX18.

[Genes]
STX1A (102938790): syntaxin 1A [K04560]
STX3 (102929946): syntaxin-3 isoform X3 [K08486]
102931062: syntaxin-3 [K08486]
STX2 (102931892): syntaxin-2 isoform X2 [K08486]
STX1B (102934963): syntaxin-1B [K08486]
STX11 (102934007): syntaxin 11 [K08487]
STX19 (102946769): syntaxin 11 [K08487]
STX7 (102941271): syntaxin-7 [K08488]
STX16 (102935148): syntaxin 16 [K08489]
STX5 (102929579): syntaxin 5 [K08490]
STX17 (102933652): syntaxin 17 [K08491]
STX18 (102931843): syntaxin 18 [K08492]
VTI1A (102931967): vesicle transport through interaction with t-SNAREs 1 [K08493]
VTI1B (102947804): vesicle transport through interaction with t-SNAREs 1 [K08493]
GOSR1 (102937864): Golgi SNAP receptor complex member 1 [K08495]
GOSR2 (102940410): Golgi SNAP receptor complex member 2 [K08496]
BNIP1 (102930429): protein transport protein SEC20 [K08497]
STX6 (102942081): syntaxin 6 [K08498]
STX8 (102930753): syntaxin 8 [K08501]
BET1L (102935684): blocked early in transport 1 [K08504]
BET1 (102939966): blocked early in transport 1 [K08504]
USE1 (102934970): unconventional SNARE in the endoplasmic reticulum protein 1 [K08507]
SNAP23 (102946300): synaptosomal-associated protein 23 [K08508]
SNAP29 (102942064): synaptosomal-associated protein 29 [K08509]
VAMP1 (102947231): vesicle-associated membrane protein 1 [K08510]
VAMP8 (102931119): vesicle-associated membrane protein 8 [K08512]
VAMP5 (102931348): vesicle-associated membrane protein 5 [K08514]
VAMP7 (102941439): vesicle-associated membrane protein 7 isoform X2 [K08515]
119566072: vesicle-associated membrane protein 7-like [K08515]
YKT6 (102929409): synaptobrevin homolog YKT6 [K08516]
SEC22B (102939655): vesicle transport protein SEC22 [K08517]
STX4 (119566308): syntaxin-4 [K13502]
102938917: vesicle-associated membrane protein 2 [K13504]
VAMP2 (119564571): vesicle-associated membrane protein 2 [K13504]
VAMP3 (102932735): vesicle-associated membrane protein 3 [K13505]
